Protoheme biosynthesis in Mixta gaviniae

Class: Porphyrin-containing compound metabolism. Proteins placed by automatic annotation (unreviewed entries).

Sub-pathway: protoheme from protoporphyrin-IX
Step 1 of 1: protoporphyrin ferrochelatase (EC 4.98.1.1); coproporphyrin ferrochelatase (EC 4.99.1.9). Genes: hemH (C2E15_06060, A0A2L0IDL3)
  heme b + 2 H(+) = protoporphyrin IX + Fe(2+) [RHEA:22584]
  Fe-coproporphyrin III + 2 H(+) = coproporphyrin III + Fe(2+) [RHEA:49572]

Not placed at a step:
Other members. Genes: C2E15_20290 (A0A1X1DZE9)
